AGORA2 Bacteroides xylanisolvens ERR2221139: Glycolysis/gluconeogenesis
Organism: Bacteroides xylanisolvens ERR2221139
25 reactions and 31 genes.

1. 6-phospho-beta-glucosidase (6PHBG), EC 3.2.1.86
   H2O + Salicin 6-phosphate => 2-(Hydroxymethyl)phenol + D-Glucose 6-phosphate  (cytosol)

2. alpha-D-Glucose 6-phosphate ketol-isomerase (G6PI), EC 5.3.1.9
   D-Glucose 6-phosphate <=> beta-D-glucose 6-phosphate  (cytosol)
   Genes: ERR2221139.contigs.RAST.CDS.1950

3. beta-D-Glucose 6-phosphate ketol-isomerase (G6PI3), EC 5.3.1.9
   beta-D-glucose 6-phosphate <=> D-Fructose 6-phosphate  (cytosol)
   Genes: ERR2221139.contigs.RAST.CDS.1950

4. Phosphofructokinase (PFK), EC 2.7.1.11
   ATP + D-Fructose 6-phosphate => ADP + D-Fructose 1,6-bisphosphate + H+  (cytosol)
   Genes: ERR2221139.contigs.RAST.CDS.4016 or ERR2221139.contigs.RAST.CDS.3120

5. Fructose-Bisphosphate Aldolase (FBA), EC 4.1.2.13
   D-Fructose 1,6-bisphosphate <=> Dihydroxyacetone phosphate + Glyceraldehyde 3-phosphate  (cytosol)
   Genes: ERR2221139.contigs.RAST.CDS.708 or ERR2221139.contigs.RAST.CDS.276

6. Triose-Phosphate Isomerase (TPI), EC 5.3.1.1
   Dihydroxyacetone phosphate <=> Glyceraldehyde 3-phosphate  (cytosol)
   Genes: ERR2221139.contigs.RAST.CDS.4282 or ERR2221139.contigs.RAST.CDS.4283

7. Glyceraldehyde-3-Phosphate Dehydrogenase (GAPD), EC 1.2.1.12, 1.2.1.59
   Glyceraldehyde 3-phosphate + NAD+ + phosphate <=> 3-Phospho-D-glyceroyl phosphate + H+ + NADH  (cytosol)
   Genes: ERR2221139.contigs.RAST.CDS.630

8. Phosphoglycerate Kinase (PGK), EC 2.7.2.3
   3-Phospho-D-glycerate + ATP <=> 3-Phospho-D-glyceroyl phosphate + ADP  (cytosol)
   Genes: ERR2221139.contigs.RAST.CDS.688

9. Fructose-Bisphosphatase (FBP), EC 3.1.3.11
   D-Fructose 1,6-bisphosphate + H2O => D-Fructose 6-phosphate + phosphate  (cytosol)
   Genes: ERR2221139.contigs.RAST.CDS.3791

10. Glucose-6-Phosphate Isomerase (PGI), EC 5.3.1.9
   D-Glucose 6-phosphate <=> D-Fructose 6-phosphate  (cytosol)
   Genes: ERR2221139.contigs.RAST.CDS.1950

11. phosphoglucomutase (PGMT2), EC 5.4.2.2
   beta D-Glucose 1-phosphate <=> beta-D-glucose 6-phosphate  (cytosol)
   Genes: ERR2221139.contigs.RAST.CDS.1953

12. Phosphoglucomutase (PGMT), EC 5.4.2.2, 5.4.2.5, 5.4.2.8
   D-Glucose 1-phosphate <=> D-Glucose 6-phosphate  (cytosol)
   Genes: ERR2221139.contigs.RAST.CDS.87

13. Acetyl Coenzyme A Synthetase (ACS), EC 6.2.1.1
   Acetate + ATP + CoA => Acetyl-CoA + AMP + Diphosphate  (cytosol)

14. pyruvate dehydrogenase (dihydrolipoamide) reversible (PDHbr), EC 2.3.1.12
   S-Acetyldihydrolipoamide + CoA <=> Acetyl-CoA + dihydrolipoamide  (cytosol)
   Genes: ERR2221139.contigs.RAST.CDS.353

15. pyruvate dehydrogenase (dihydrolipoamide dehydrogenase) (PDHc), EC 1.8.1.4
   dihydrolipoamide + NAD+ => H+ + lipoamide + NADH  (cytosol)
   Genes: ERR2221139.contigs.RAST.CDS.474 or ERR2221139.contigs.RAST.CDS.355 or (ERR2221139.contigs.RAST.CDS.3159 or ERR2221139.contigs.RAST.CDS.2544)

16. alcohol dehydrogenase (ethanol) (ALCD2x), EC 1.1.1.1, 1.1.1.71
   Ethanol + NAD+ <=> Acetaldehyde + H+ + NADH  (cytosol)
   Genes: ERR2221139.contigs.RAST.CDS.1286

17. Enolase (ENO), EC 4.2.1.11
   D-Glycerate 2-phosphate <=> H2O + Phosphoenolpyruvate  (cytosol)
   Genes: ERR2221139.contigs.RAST.CDS.2408

18. Pyruvate Kinase (PYK), EC 2.7.1.40
   ADP + H+ + Phosphoenolpyruvate => ATP + Pyruvate  (cytosol)
   Genes: ERR2221139.contigs.RAST.CDS.4843

19. Pyruvate,phosphate dikinase. (PPDK), EC 2.7.9.1
   ATP + phosphate + Pyruvate => AMP + H+ + Phosphoenolpyruvate + Diphosphate  (cytosol)
   Genes: ERR2221139.contigs.RAST.CDS.3624

20. phosphoenolpyruvate synthase (PPS), EC 2.7.9.2
   ATP + H2O + Pyruvate => AMP + 2 H+ + Phosphoenolpyruvate + phosphate  (cytosol)
   Genes: ERR2221139.contigs.RAST.CDS.4062

21. aldose 1-epimerase (glucose), reversible (GALM1r), EC 5.1.3.3
   beta D-glucose <=> D-glucose  (cytosol)
   Genes: ERR2221139.contigs.RAST.CDS.265 or ERR2221139.contigs.RAST.CDS.258 or ERR2221139.contigs.RAST.CDS.2860

22. Hexokinase (D-Glucose:ATP) (HEX1), EC 2.7.1.1, 2.7.1.2
   ATP + D-glucose => ADP + D-Glucose 6-phosphate + H+  (cytosol)
   Genes: (ERR2221139.contigs.RAST.CDS.2520 or ERR2221139.contigs.RAST.CDS.1868 or ERR2221139.contigs.RAST.CDS.1931) or ERR2221139.contigs.RAST.CDS.328

23. ATPD-glucose 6-phosphotransferase (HEXb), EC 2.7.1.1
   ATP + beta D-glucose => ADP + beta-D-glucose 6-phosphate + H+  (cytosol)
   Genes: (ERR2221139.contigs.RAST.CDS.1868 or ERR2221139.contigs.RAST.CDS.2520 or ERR2221139.contigs.RAST.CDS.1931) or ERR2221139.contigs.RAST.CDS.328

24. Phosphofructokinase (PFK_2), EC 2.7.1.11
   ATP + D-Tagatose 6-phosphate => ADP + H+ + D-Tagatose 1,6-biphosphate  (cytosol)
   Genes: ERR2221139.contigs.RAST.CDS.3120 or ERR2221139.contigs.RAST.CDS.4016

25. Phosphoglycerate Mutase (PGM), EC 5.4.2.1, 5.4.2.11, 5.4.2.12
   D-Glycerate 2-phosphate <=> 3-Phospho-D-glycerate  (cytosol)
   Genes: ERR2221139.contigs.RAST.CDS.275 or ERR2221139.contigs.RAST.CDS.3916